Motor proteins - Semicossyphus pulcher (California sheephead)
KEGG pathway spul04814
Organism: Semicossyphus pulcher (California sheephead) (Eukaryotes > Animals > Fishes > other Teleostei)
Projected from a reference pathway through KEGG orthologs, so not all of it need apply to this organism.
Class: Cellular Processes > Cell motility

[Genes]
dctn1b (138590833): dynactin 1 [K04648]
138600403: dynactin 1 [K04648]
actb1 (138594238): (RefSeq) actin, cytoplasmic 1 [K05692]
actb2 (138603993): (RefSeq) actin, cytoplasmic 2 [K05692]
138609765: actin, non-muscle 6.2 [K05692]
myl1 (138592030): myosin light chain 1 [K05738]
tnnc1a (138589561): troponin C, slow skeletal and cardiac muscles [K05865]
138590156: troponin C, slow skeletal and cardiac muscles [K05865]
tuba1c (138589318): (RefSeq) tubulin alpha-1C chain [K07374]
138589319: tubulin alpha-1C chain-like [K07374]
138589328: tubulin alpha-1B chain [K07374]
138589329: tubulin alpha-1A chain-like [K07374]
tuba5 (138589511): (RefSeq) tubulin alpha 5 [K07374]
138589882: tubulin alpha-1C chain-like [K07374]
138592008: tubulin alpha chain-like [K07374]
138592062: tubulin alpha chain [K07374]
138592155: tubulin alpha chain-like [K07374]
138603316: tubulin alpha chain-like [K07374]
138603367: tubulin alpha-1D chain-like [K07374]
138603369: tubulin alpha-1A chain-like [K07374]
138603486: tubulin alpha-1C chain-like [K07374]
tubb5 (138584576): (RefSeq) tubulin beta-5 chain [K07375]
138590818: tubulin beta-4B chain-like [K07375]
138595421: tubulin beta-4B chain-like [K07375]
tubb6 (138595730): (RefSeq) tubulin, beta 6 class V isoform X1 [K07375]
tubb4bl (138602535): (RefSeq) tubulin beta-4B chain [K07375]
tubb1 (138605422): (RefSeq) tubulin beta-1 chain [K07375]
138608344: tubulin beta chain-like isoform X1 [K07375]
tubb2b (138609694): (RefSeq) tubulin beta-2b chain [K07375]
138611348: tubulin beta-2A chain isoform X1 [K07375]
myo3b (138592374): myosin III [K08834; EC 2.7.11.1]
myo3a (138595809): myosin III [K08834; EC 2.7.11.1]
138606713: tropomyosin alpha-4 chain-like isoform X1 [K09290]
138609517: tropomyosin alpha-3 chain [K09290]
myl2a (138606597): myosin regulatory light chain 2 [K10351]
myh11a (138594357): (RefSeq) myosin-11a isoform X1 [K10352]
myh10 (138594473): (RefSeq) myosin-10 [K10352]
138594498: myosin-9-like [K10352]
138604016: myosin-9-like isoform X1 [K10352]
138604076: myosin-10-like [K10352]
138604284: myosin-11-like isoform X1 [K10352]
myo1ea (138585893): (RefSeq) unconventional myosin-Ie isoform X1 [K10356]
myo1b (138592141): (RefSeq) unconventional myosin-Ib isoform X1 [K10356]
myo1d (138593330): (RefSeq) unconventional myosin-Id [K10356]
138595447: unconventional myosin-Ic-like isoform X1 [K10356]
myo1hb (138601775): (RefSeq) unconventional myosin-Ih [K10356]
138604551: unconventional myosin-Ic-like isoform X1 [K10356]
myo1eb (138606711): (RefSeq) myosin IEb [K10356]
myo1f (138607262): (RefSeq) unconventional myosin-If [K10356]
myo1g (138609089): (RefSeq) unconventional myosin-Ig [K10356]
myo1ha (138609707): (RefSeq) unconventional myosin-Ih [K10356]
myo5aa (138588330): myosin V [K10357]
myo5b (138602154): myosin V [K10357]
138606933: myosin V [K10357]
138613541: myosin V [K10357]
myo5c (138613542): myosin V [K10357]
myo6a (138585436): (RefSeq) LOW QUALITY PROTEIN: myosin VIa [K10358]
myo6b (138590909): (RefSeq) myosin VIb isoform X1 [K10358]
myo7ab (138594798): myosin VIIa [K10359]
myo7aa (138596839): myosin VIIa [K10359]
myo9aa (138596112): myosin IX [K10360]
myo9bl (138606854): myosin IX [K10360]
myo15b (138593593): (RefSeq) LOW QUALITY PROTEIN: unconventional myosin-XVB [K10361]
myo15ab (138595023): (RefSeq) LOW QUALITY PROTEIN: unconventional myosin-XV [K10361]
myo15aa (138603955): (RefSeq) unconventional myosin-XV [K10361]
138595358: myosin XVIII [K10362]
138602417: myosin XVIII [K10362]
myo18ab (138604706): myosin XVIII [K10362]
capza1b (138589560): (RefSeq) F-actin-capping protein subunit alpha-1b [K10364]
capza1a (138605611): (RefSeq) F-actin-capping protein subunit alpha-1a [K10364]
138612887: F-actin-capping protein subunit alpha-2 [K10364]
capzb (138605897): (RefSeq) F-actin-capping protein subunit beta isoform X1 [K10365]
138613522: troponin I, slow skeletal muscle-like [K10371]
138593177: troponin T, slow skeletal muscle [K10372]
tnnt1 (138602522): troponin T, slow skeletal muscle [K10372]
138592662: tropomyosin alpha-1 chain-like isoform X1 [K10373]
tpm1 (138612692): (RefSeq) tropomyosin alpha-1 chain isoform X1 [K10373]
tpm2 (138609610): tropomyosin 2 [K10374]
tpm4a (138607282): tropomyosin 4 [K10375]
tpm4b (138611269): tropomyosin 4 [K10375]
tubg1 (138602706): tubulin gamma [K10389]
tubd1 (138597471): tubulin delta [K10390]
tube1 (138584578): tubulin epsilon [K10391]
kif1b (138589550): kinesin family member 1 [K10392]
138600663: kinesin family member 1 [K10392]
kif1aa (138607471): kinesin family member 1 [K10392]
kif1ab (138611823): kinesin family member 1 [K10392]
kif3a (138597941): kinesin family member 3A [K10394]
kif4 (138601810): kinesin family member 4 [K10395]
kif5aa (138589350): (RefSeq) kinesin family member 5Aa [K10396; EC 5.6.1.3]
138592283: kinesin heavy chain-like [K10396; EC 5.6.1.3]
138596205: kinesin-1 heavy chain-like [K10396; EC 5.6.1.3]
138603345: kinesin heavy chain-like [K10396; EC 5.6.1.3]
kif5ab (138605311): (RefSeq) kinesin heavy chain [K10396; EC 5.6.1.3]
138611059: kinesin-1 heavy chain [K10396; EC 5.6.1.3]
kif6 (138590765): kinesin family member 6/9 [K10397]
kif9 (138595682): kinesin family member 6/9 [K10397]
kif11 (138588537): kinesin family member 11 [K10398]
kif15 (138590914): kinesin family member 15 [K10400]
kif18a (138591582): kinesin family member 18A [K10401]
kif22 (138593238): kinesin family member 22 [K10403]
138585141: kinesin family member 26 [K10404]
kif26ba (138587138): kinesin family member 26 [K10404]
kif26ab (138591137): kinesin family member 26 [K10404]
kif26bb (138610772): kinesin family member 26 [K10404]
kifc1 (138609064): kinesin family member C1 (minus-end-directed kinesin ATPase) [K10405; EC 5.6.1.4]
138588987: kinesin light chain [K10407]
klc1a (138591437): kinesin light chain [K10407]
klc3 (138596841): kinesin light chain [K10407]
klc2 (138600775): kinesin light chain [K10407]
138583582: dynein axonemal heavy chain [K10408]
dnah5 (138583857): dynein axonemal heavy chain [K10408]
dnah12 (138589767): dynein axonemal heavy chain [K10408]
dnah7 (138592666): dynein axonemal heavy chain [K10408]
dnah9 (138593130): dynein axonemal heavy chain [K10408]
dnah5l (138595708): dynein axonemal heavy chain [K10408]
dnah2 (138601127): dynein axonemal heavy chain [K10408]
dnah1 (138606339): dynein axonemal heavy chain [K10408]
dnah3 (138608399): dynein axonemal heavy chain [K10408]
dnah10 (138610966): dynein axonemal heavy chain [K10408]
dnah9l (138611449): dynein axonemal heavy chain [K10408]
138611567: dynein axonemal heavy chain [K10408]
dnai1.2 (138605471): dynein axonemal intermediate chain 1 [K10409]
dnal1 (138591396): dynein axonemal light chain 1 [K10411]
138594805: dynein axonemal light chain 4 [K10412]
dync1h1 (138591520): (RefSeq) cytoplasmic dynein 1 heavy chain 1 [K10413]
dync2h1 (138597262): dynein cytoplasmic 2 heavy chain [K10414]
138612265: dynein, cytoplasmic 1, intermediate chain 2a-like isoform X1 [K10415]
dync2li1 (138588856): dynein cytoplasmic 2 light intermediate chain [K10417]
dynll2a (138596830): dynein light chain LC8-type [K10418]
dynll2b (138600705): dynein light chain LC8-type [K10418]
dynll1 (138609909): dynein light chain LC8-type [K10418]
dynlrb1 (138605737): dynein light chain roadblock-type [K10419]
138613261: dynein light chain roadblock-type [K10419]
dynlt1b (138584892): dynein light chain Tctex-type 1/3 [K10420]
138592459: dynein light chain Tctex-type 1/3 [K10420]
138603559: dynein light chain Tctex-type 1/3 [K10420]
dctn2 (138605312): dynactin 2 [K10424]
dctn3 (138584073): dynactin 3 [K10425]
dctn4 (138598601): dynactin 4 [K10426]
dctn5 (138604164): dynactin 5 [K10427]
dnai2b (138608779): dynein axonemal intermediate chain 2 [K11143]
cenpe (138585266): centromeric protein E [K11498]
138589310: troponin C, skeletal muscle [K12042]
tnnc2.2 (138589311): troponin C, skeletal muscle [K12042]
138612840: troponin I, fast skeletal muscle-like [K12043]
tnnt2a (138589462): troponin T, cardiac muscle [K12045]
tnnt2c (138599316): troponin T, cardiac muscle [K12045]
tnnt2e (138599421): troponin T, cardiac muscle [K12045]
tnnt2b (138605524): troponin T, cardiac muscle [K12045]
tnnt2d (138613142): troponin T, cardiac muscle [K12045]
138602104: troponin T, fast skeletal muscle [K12046]
tnnt3a (138613186): troponin T, fast skeletal muscle [K12046]
acta2 (138593129): (RefSeq) actin, aortic smooth muscle [K12313]
138590904: actin, alpha cardiac muscle [K12314]
138590956: actin, alpha cardiac muscle 1-like [K12314]
acta1a (138594329): (RefSeq) actin alpha 1, skeletal muscle a [K12314]
acta1b (138600799): (RefSeq) actin alpha 1, skeletal muscle b [K12314]
actc1a (138612421): (RefSeq) actin, alpha cardiac muscle 1a [K12314]
myo10l1 (138591195): myosin X [K12559]
myo10l3 (138592352): myosin X [K12559]
myo10 (138611493): myosin X [K12559]
myl13 (138611434): myosin light chain 3 [K12749]
138601825: myosin light chain 4 [K12750]
138589269: myosin light polypeptide 6 isoform X1 [K12751]
myl6 (138605500): (RefSeq) myosin light polypeptide 6 [K12751]
myl7 (138609907): myosin regulatory light chain 7 [K12754]
myl9b (138605563): (RefSeq) myosin regulatory light polypeptide 9b [K12755]
myl12.1 (138595673): (RefSeq) myosin, light chain 12, genome duplicate 1 [K12757]
myl12.2 (138611128): (RefSeq) myosin, light chain 12, genome duplicate 2 isoform X1 [K12757]
mylpfb (138593122): (RefSeq) myosin regulatory light chain 2, skeletal muscle [K12758]
mylpfa (138604066): (RefSeq) myosin regulatory light chain 2, skeletal muscle [K12758]
stard9 (138591173): StAR-related lipid transfer protein 9 [K16491]
hook3 (138602132): protein HOOK3 [K16536]
actr1b (138601827): (RefSeq) actin related protein 1B [K16575]
actr10 (138584787): actin-related protein 10 [K16576]
138588152: kinesin family member 23 [K17387]
kif23 (138612947): kinesin family member 23 [K17387]
myo16 (138592385): myosin XVI [K17481]
138611401: myosin-7-like [K17751]
138611402: myosin-7 [K17751]
kif13a (138583720): kinesin family member 13 [K17914]
138585310: kinesin family member 13 [K17914]
kif13ba (138605694): kinesin family member 13 [K17914]
kif14 (138607576): kinesin family member 14 [K17915]
kif16bb (138588765): kinesin family member 16B [K17916]
kif16ba (138595145): kinesin family member 16B [K17916]
kif25 (138585429): kinesin family member 25 [K18627]
kif7 (138587244): kinesin family member 7 [K18806]
kif3b (138589848): kinesin family member 3B [K20196]
138585340: kinesin family member 3C [K20197]
kif3cb (138591682): kinesin family member 3C [K20197]
kif17 (138606180): kinesin family member 17 [K20198]
138599313: kinesin family member 21 [K24185]
kif21b (138605385): kinesin family member 21 [K24185]
kif21a (138612419): kinesin family member 21 [K24185]
138610593: kinesin family member 27 [K24186]
dnai3 (138608015): dynein axonemal intermediate chain 3 [K24722]
dnai4 (138612644): dynein axonemal intermediate chain 4 [K24723]
kifap3a (138607740): kinesin-associated protein 3 [K25388]
138611290: kinesin-associated protein 3 [K25388]
dynlt5 (138612188): dynein light chain Tctex-type 5 [K25421]
138603907: myosin XIX [K25838]
kif19 (138593708): kinesin family member 19 [K26157]
